Organism: Helicobacter ganmani. Proteins placed by automatic annotation (unreviewed entries).

Member: phosphatidylglycerol--prolipoprotein diacylglyceryl transferase (EC 2.5.1.145). Genes: lgt (CQA43_06340, A0A3D8IBU7)
  L-cysteinyl-[prolipoprotein] + a 1,2-diacyl-sn-glycero-3-phospho-(1'-sn-glycerol) = an S-1,2-diacyl-sn-glyceryl-L-cysteinyl-[prolipoprotein] + sn-glycerol 1-phosphate + H(+) [RHEA:56712]

Pathway: lipoprotein biosynthesis (diacylglyceryl transfer) (protein modification) in Helicobacter ganmani.
